Organism: Zea mays HP301
Source: MaizeGDB_E2P2_HP301 E2P2 pathway table (computationally predicted pathway/genome database)

Reactions in order:
1. H+ + nitrate + NADH => nitrite + H2O + NAD+ (EC 1.7.1.1)
   enzyme: nitrate reductase (NADH), encoded by Zm00027ab038210, Zm00027ab178760, Zm00027ab237000, Zm00027ab250300
2. nitrite + 6 reduced ferredoxin [iron-sulfur] cluster + 8 H+ => ammonium + 2 H2O + 6 oxidized ferredoxin [iron-sulfur] cluster (EC 1.7.7.1)
   enzyme: ferredoxin--nitrite reductase, encoded by Zm00027ab196750, Zm00027ab260370
3. ammonium + L-glutamate + ATP => H+ + L-glutamine + ADP + phosphate (EC 6.3.1.2)
   enzyme: glutamine synthetase, encoded by Zm00027ab009520, Zm00027ab047080, Zm00027ab055430, Zm00027ab193340, Zm00027ab258330, Zm00027ab405000, Zm00027ab439140

Genes (13): Zm00027ab038210, Zm00027ab178760, Zm00027ab237000, Zm00027ab250300, Zm00027ab196750, Zm00027ab260370, Zm00027ab009520, Zm00027ab047080, Zm00027ab055430, Zm00027ab193340, Zm00027ab258330, Zm00027ab405000, Zm00027ab439140

The pathway described above is: nitrate reduction II (assimilatory)

Identifier: PWY-381
Synonyms: nitrate assimilation
Pathway class: Nitrate Reduction
Evidence in the reference record: computational

Summary (from the reference record of this pathway):
In plants, nitrate is an important source of nitrogen. Nitrate assimilation begins with the uptake of nitrate from the soil by the root. Root epidermal and cortical cells are the first to actively transport nitrate into their cytosols. Nitrate then crosses the endodermis of the root and is released into the xylem. After long distance transport up the xylem, nitrate is again actively transported into the cells of the leaf. Once in the cell, nitrate can be stored in the vacuole (due to toxicity) or reduced to nitrite by the enzyme nitrate reductase (NR). Nitrite is transported into the chloroplast, where it is reduced to ammonia by nitrite reductase (NiR). The final step of the pathway is the incorporation of ammonia into glutamine by glutamine synthetase.
